Nucleotide excision repair - Babesia microti
KEGG pathway bmic03420
Organism: Babesia microti (Eukaryotes > Protists > Alveolates > Apicomplexans)
Projected from a reference pathway through KEGG orthologs, so not all of it need apply to this organism.
Class: Genetic Information Processing > Replication and repair

Genes:
  BmR1_04g06125: RING-box protein 1 [K03868; EC 2.3.2.32]
  BmR1_04g05380: Cullin family [K10609]
  BMR1_02g00665: DNA damage-binding protein 1 [K10610]
  BMR1_03g04110: UV excision repair protein RAD23 [K10839]
  BMR1_01G03415: DNA excision repair protein ERCC-6 [K10841]
  BMR1_03g04825: DNA-directed RNA polymerase II subunit A [K03006; EC 2.7.7.6]
  BMR1_01G02860: DNA-directed RNA polymerase II subunit B [K03010; EC 2.7.7.6]
  BMR1_02g02300: DNA-directed RNA polymerase II subunit C [K03011]
  BMR1_03g02335: DNA-directed RNA polymerase II subunit RPB4 [K03012]
  BmR1_04g05035: DNA-directed RNA polymerase II subunit E [K03013]
  BMR1_02g02970: DNA-directed RNA Polymerase II subunit F [K03014]
  BMR1_02g00580: DNA-directed RNA polymerase II subunit G [K03015]
  BMR1_02g00620: DNA-directed RNA polymerase II subunit H [K03016]
  BMR1_03g01995: DNA-directed RNA polymerase II subunit I [K03017]
  BmR1_04g08755: DNA-directed RNA Polymerase II subunit L [K03007]
  BmR1_04g08572: transcription activator, putative [K03009]
  BMR1_03g00075: DNA-directed RNA polymerase II subunit J [K03008]
  BMR1_03g03750: cyclin-dependent kinase 7 [K02202; EC 2.7.11.22, 2.7.11.23]
  BMR1_01G03051_2: CDK-activating kinase assembly factor MAT1 [K10842]
  BMR1_02g03005: cyclin H [K06634]
  BMR1_01G02570: DNA excision repair protein ERCC-3 [K10843; EC 5.6.2.4]
  BMR1_02g00275: DNA excision repair protein ERCC-2 [K10844; EC 5.6.2.3]
  BMR1_02g03175: ADP-ribosylation factor-like 2 [K10845]
  BMR1_01G01925: transcription initiation factor TFIIH subunit H2 [K03142]
  BmR1_04g06635: transcription initiation factor TFIIH subunit H3 [K03143]
  BmR1_04g09060: transcription initiation factor TFIIH subunit H4 [K03144]
  BMR1_02g03801: DNA excision repair protein ERCC-5 [K10846]
  BMR1_01G02835: replication factor A1 [K07466]
  BmR1_04g07262: replication factor A protein 3, putative (RPA3) [K10740]
  BmR1_04g05100: DNA excision repair protein ERCC-4 [K10848; EC 3.1.-.-]
  BMR1_02g03220: DNA excision repair protein ERCC-1 [K10849]
  BmR1_04g09115: DNA polymerase delta subunit 1 [K02327; EC 2.7.7.7]
  BmR1_04g07300: DNA polymerase delta subunit 2 [K02328]
  BmR1_04g06670: DNA polymerase epsilon subunit 1 [K02324; EC 2.7.7.7]
  BMR1_02g02576: DNA polymerase epsilon subunit 2 [K02325; EC 2.7.7.7]
  BMR1_01G01775: proliferating cell nuclear antigen [K04802]
  BmR1_04g09375: proliferating cell nuclear antigen [K04802]
  BmR1_04g05630: replication factor C subunit 1 [K10754]
  BMR1_01G01725: replication factor C subunit 2/4 [K10755]
  BmR1_04g08990: replication factor C subunit 2/4 [K10755]
  BMR1_01G00232: replication factor C subunit 3/5 [K10756]
  BMR1_03g01290: replication factor C subunit 3/5 [K10756]
  BMR1_01G01415: DNA ligase 1 [K10747; EC 6.5.1.1, 6.5.1.6, 6.5.1.7]
